MapMan bin: RNA processing > ribonuclease activities > RNA-dependent RNase P complex
Species: Gossypium hirsutum
Database: MapMan bin assignment (PLAZA 5.0)
Identifier: 16.6.3
Parent bin: RNA processing > ribonuclease activities
Child terms with annotated genes: RNA processing > ribonuclease activities > RNA-dependent RNase P complex > component POP1 (2); RNA processing > ribonuclease activities > RNA-dependent RNase P complex > component RPP30/POP2 (3); RNA processing > ribonuclease activities > RNA-dependent RNase P complex > component RPP38/POP3 (2); RNA processing > ribonuclease activities > RNA-dependent RNase P complex > component RPP29/POP4 (2); RNA processing > ribonuclease activities > RNA-dependent RNase P complex > component RPP14/POP5 (4); RNA processing > ribonuclease activities > RNA-dependent RNase P complex > component RPP25/POP6 or RPP20/POP7 (19); RNA processing > ribonuclease activities > RNA-dependent RNase P complex > component RPP21 (2)

RNA processing > ribonuclease activities > RNA-dependent RNase P complex > component POP1 (2):
Gohir.A11G108400, Gohir.D11G112900

RNA processing > ribonuclease activities > RNA-dependent RNase P complex > component RPP30/POP2 (3):
Gohir.A05G099200, Gohir.D05G099100, Gohir.D11G155700

RNA processing > ribonuclease activities > RNA-dependent RNase P complex > component RPP38/POP3 (2):
- Gohir.A11G104700
- Gohir.D11G109500

RNA processing > ribonuclease activities > RNA-dependent RNase P complex > component RPP29/POP4 (2):
- Gohir.D01G205600
- Gohir.A01G216800

RNA processing > ribonuclease activities > RNA-dependent RNase P complex > component RPP14/POP5 (4):
- Gohir.A03G015000
- Gohir.D07G001000
- Gohir.D07G106600
- Gohir.A07G102600

RNA processing > ribonuclease activities > RNA-dependent RNase P complex > component RPP25/POP6 or RPP20/POP7 (19):
- Gohir.D11G142700
- Gohir.A11G054400
- Gohir.A01G175400
- Gohir.D01G114625
- Gohir.A11G136400
- Gohir.A08G046700
- Gohir.D01G166400
- Gohir.D01G096100
- Gohir.D08G057200
- Gohir.D11G057900
- Gohir.A01G109300
- Gohir.D12G092700
- Gohir.D04G171500
- Gohir.A04G126600
- Gohir.A12G083400
- Gohir.D05G186750
- Gohir.D03G022151
- Gohir.A05G184000
- Gohir.D01G038600

RNA processing > ribonuclease activities > RNA-dependent RNase P complex > component RPP21 (2):
Gohir.A05G299133, Gohir.D05G298900
